Organism: Zea mays P39
Source: MaizeGDB_E2P2_P39 E2P2 pathway table (computationally predicted pathway/genome database)

Steps:
1. 2'-deoxyadenosine + ATP => H+ + dAMP + ADP (EC 2.7.1.74, 2.7.1.76, 2.7.1.145)
   no enzyme is linked to this step in the database
2. ATP + dAMP => ADP + dADP (EC 2.7.4.13, 2.7.4.11)
   no enzyme is linked to this step in the database
3. ATP + dADP => ADP + dATP (EC 2.7.4.6)
   enzyme: nucleoside-diphosphate kinase, encoded by Zm00040ab025190, Zm00040ab194850, Zm00040ab316930, Zm00040ab342650, Zm00040ab367750, Zm00040ab436280, Zm00040ab436420, Zm00040ab436990
4. 2'-deoxyguanosine + ATP => H+ + dGMP + ADP (EC 2.7.1.74, 2.7.1.113, 2.7.1.145)
   enzyme: deoxycytidine kinase, encoded by Zm00040ab156200, Zm00040ab371370
5. ATP + dGMP <=> ADP + dGDP (EC 2.7.4.13, 2.7.4.12)
   no enzyme is linked to this step in the database
6. ATP + dGDP => ADP + dGTP (EC 2.7.4.6)
   enzyme: nucleoside-diphosphate kinase, encoded by Zm00040ab025190, Zm00040ab194850, Zm00040ab316930, Zm00040ab342650, Zm00040ab367750, Zm00040ab436280, Zm00040ab436420, Zm00040ab436990

Genes (10): Zm00040ab025190, Zm00040ab194850, Zm00040ab316930, Zm00040ab342650, Zm00040ab367750, Zm00040ab436280, Zm00040ab436420, Zm00040ab436990, Zm00040ab156200, Zm00040ab371370

This is the pathway purine deoxyribonucleosides salvage

Identifier: PWY-7224
Pathway class: Metabolic Clusters; Purine Nucleotide Salvage
Evidence in the reference record: experimental

Summary (from the reference record of this pathway):
General Background Deoxyribonucleotides are synthesised de novo at the diphosphate level through reduction of the 2’-hydroxyl group of the corresponding ribonucleotides (see adenosine deoxyribonucleotides de novo biosynthesis II and guanosine deoxyribonucleotides de novo biosynthesis II). This reduction is mediated by the key enzyme ribonucleoside-diphosphate reductase. The de novo synthesis of ribonucleotides is very expensive, and organisms have adapted to salvage potential precursors from their environment. Since nucleotides can not be imported into the cell due to the negative charge of the phosphate groups, salvage is limited to free bases and nucleosides. Salvage is very important for many types of organisms and cells. It has been shown that in quiescent or terminally differentiated mammalian cells, resting in the G0 phase, ribonucleotide reductase is not produced due to a block during transcription and the cells rely on salvage for deoxyribonucleotides for DNA repair [PMID 3044582, 1696835]. Similarly, the salvage pathway is the sole provider of deoxyribonucleotides to be used in DNA repair or mitochondrial DNA replication in G1 cells. The deoxyribonucleosides enter through the cell membrane by facilitated diffusion via a low affinity, high capacity, non-concentrative nucleoside carrier protein with a wide specificity, possessed by almost all animal cells [PMID 3048401]. The next step in the salvage pathway is the phosphorylation of the nucleosides to monophosphates. Once phosphorylation occurs, the nucleotides are trapped intracellularly due to their negative charge. About This Pathway The salvage of purine deoxynucleosides to deoxynucleotides is common, but not universal. For example, the yeast Saccharomyces cerevisiae does not have the enzymes that phosphorylate purine deoxynucleosides to deoxynucleoside monophopsphates, and thus is not able to utilize this salvage pathway. Mammalian cells contain four principal nucleoside kinase salvage enzymes, namely deoxycytidine kinase (DCK, EC 2.7.1.74), thymidine kinases 1 and 2 (TK1 and TK2, EC 2.7.1.21), and deoxyguanosine kinase (DGUOK, EC 2.7.1.113). In addition, adenosine kinase (ADK, EC 2.7.1.20) should also be considered a deoxyribonucleoside salvage enzyme, because it is can phosphorylate 2'-deoxyadenosine, although with much lower efficiency that the other enzymes [PMID 7494863]. The phosphorylation of purine deoxyribonucleosides in mammalian cells is mediated predominantly by two of these enzymes, the cytosolic deoxycytidine kinase (DCK) and the mitochondrial deoxyguanosine kinase (DGUOK). The mitochondrial deoxyguanosine kinase is responsible for phosphorylation of purine deoxyribonucleosides in the mitochondrial matrix. It phosphorylate 2'-deoxyguanosine and 2'-deoxyinosine with high affinity (Km < 25 μM) and 2'-deoxyadenosine with lower affinity (Km > 60 μM) [PMID 6295492]. Despite of its name, deoxycytidine kinase catalyzes the phosphorylation of not only 2'-deoxycytidine but also 2'-deoxyadenosine and 2'-deoxyguanosine [PMID 3030413, 7494863]. The enzyme can utilize either ATP or UTP as phosphoryl donors, and based on comparison of in vitro kinetic data of cytarabine phosphorylation by both compounds it has been suggested that UTP is the in vivo relevant donor [PMID 2021937, 1406603]. While there do not appear to exist dedicated enzymes that catalyze the phosphorylation of deoxyribonucleoside 5'-monophosphates to the diphosphate form, the enzymes that catalyze the phosphorylation of ribonucleoside monophosphates, namely adenylate kinase (EC 2.7.4.3) and guanylate kinase (EC 2.7.4.8), appear to also catalyze the reaction with the deoxynucleotides in all species studied so far [PMID 11008000]. Once the diphosphate forms are generated, they are phosphorylated to the triphosphate forms by the broad-substrate range nucleoside-diphosphate kinase (EC 2.7.4.6) [PMID 1659321, 12009894].
